One subsystem of AGORA2 Kluyvera georgiana ATCC 51603, a genome-scale metabolic model of Kluyvera georgiana ATCC 51603, version 2.01: 12 reactions and 9 genes.
Reactions are grouped by the subsystem they have in other AGORA2 strains.

1. Cytosine Deaminase, EC 3.5.4.1
   cytosine + H2O + H+ → Ammonium + uracil  (cytoplasm)
   Genes: M989_RS02990
   Rhea 20608; KEGG R00974; MetaNetX MNXR96927

2. Pyrimidine-Nucleoside Phosphorylase (Uracil), EC 2.4.2.2, 2.4.2.3
   phosphate + Uridine ⇌ alpha-D-Ribose 1-phosphate + uracil  (cytoplasm)
   Genes: M989_RS14495
   Rhea 24391; KEGG R01876; MetaNetX MNXR103377

3. DUTP Diphosphatase, EC 3.6.1.-, 3.6.1.23, 3.6.1.9
   dUTP + H2O → dUMP + H+ + Diphosphate  (cytoplasm)
   Genes: M989_RS01325
   Rhea 10251; KEGG R02100; MetaNetX MNXR97822

4. 5-Nucleotidase (dUMP), EC 3.1.3.5, 3.1.3.89
   dUMP + H2O → Deoxyuridine + phosphate  (cytoplasm)
   Genes: M989_RS01995 or M989_RS19500 or M989_RS05460 or M989_RS21930
   Rhea 29358; KEGG R02102; MetaNetX MNXR102028

5. 5-Methylcytosine aminohydrolase, EC 3.5.4.1
   5-Methylcytosine + H2O + H+ → Ammonium + Thymine  (cytoplasm)
   Genes: M989_RS02990
   MetaNetX MNXR83288

6. Thymidine Phosphorylase, EC 2.4.2.2, 2.4.2.4
   phosphate + Thymidine ⇌ 2-Deoxy-D-ribose 1-phosphate + Thymine  (cytoplasm)
   Genes: M989_RS16960
   KEGG R01570; MetaNetX MNXR104887

7. 5-Nucleotidase (UMP), EC 3.1.3.5
   H2O + UMP → phosphate + Uridine  (cytoplasm)
   Genes: M989_RS19500 or M989_RS01995
   Rhea 29362; KEGG R00963; MetaNetX MNXR102032

8. 5-Nucleotidase (dCMP), EC 3.1.3.5, 3.1.3.89
   dCMP + H2O → Deoxycytidine + phosphate  (cytoplasm)
   Genes: M989_RS19500 or M989_RS01995
   Rhea 29366; KEGG R01664; MetaNetX MNXR102033

9. Deoxycytidine Deaminase, EC 3.5.4.5
   Deoxycytidine + H2O + H+ → Deoxyuridine + Ammonium  (cytoplasm)
   Genes: M989_RS08145
   Rhea 13436; KEGG R02485; MetaNetX MNXR97207

10. 5-Nucleotidase (CMP), EC 3.1.3.5, 3.1.3.91
   CMP + H2O → Cytidine + phosphate  (cytoplasm)
   Genes: M989_RS19500 or M989_RS01995
   Rhea 29370; KEGG R00511; MetaNetX MNXR102034

11. Cytidine Deaminase, EC 3.5.4.5
   Cytidine + H2O + H+ → Ammonium + Uridine  (cytoplasm)
   Genes: M989_RS08145
   Rhea 16072; KEGG R01878; MetaNetX MNXR97039

12. 5-Nucleotidase (dTMP), EC 3.1.3.35, 3.1.3.5, 3.1.3.89
   dTMP + H2O → phosphate + Thymidine  (cytoplasm)
   Genes: M989_RS19500 or M989_RS01995
   Rhea 11083; KEGG R01569; MetaNetX MNXR102035

Subsystem: Pyrimidine catabolism